# Vesicle trafficking > post-Golgi trafficking > vesicle tethering > RAB-GTPase activities > B-class RAB GTPase

Organism: Cucumis sativus L.
Source: MapMan bin assignment (PLAZA 5.0)

Genes assigned to this bin (3):
- CsaV3_1G015390
- CsaV3_3G027620
- CsaV3_6G048070

Identifier: 22.3.4.1.2
Parent bin: Vesicle trafficking > post-Golgi trafficking > vesicle tethering > RAB-GTPase activities
